Organism: Allium sativum
Source: MapMan bin assignment (PLAZA 5.0)

Subgroup 1 (3):
Asa2G04893, Asa4G01717, Asa8G05334

Subgroup 2 (10):
Asa4G00989, Asa8G05219, Asa2G02173, Asa3G01430, Asa3G01434, Asa7G00821, Asa7G00125, Asa0G02468, Asa3G03433, Asa5G03813

MapMan bin: Cell cycle organisation > cell cycle control > cyclin-dependent regulation > cyclin-dependent protein kinase inhibitor activities
Identifier: 13.1.1.3
Parent bin: Cell cycle organisation > cell cycle control > cyclin-dependent regulation
Child terms with annotated genes: Cell cycle organisation > cell cycle control > cyclin-dependent regulation > cyclin-dependent protein kinase inhibitor activities > inhibitor (KRP/ICK) (3); Cell cycle organisation > cell cycle control > cyclin-dependent regulation > cyclin-dependent protein kinase inhibitor activities > inhibitor (SIM) (10)
